# O-Antigen nucleotide sugar biosynthesis - Curtobacterium citreum
KEGG pathway ccit00541
Organism: Curtobacterium citreum (Prokaryotes > Bacteria > Actinomycetota > Curtobacterium)
The steps and any description are KEGG's general ones. This genome's genes are matched to them by orthology.
Class: Metabolism > Glycan biosynthesis and metabolism

## dTDP-L-Rha biosynthesis, Glc-1P => dTDP-L-Rha (module M00793, complete in this genome)
1) D-Glucose 1-phosphate => dTDP-glucose. dTTP + D-Glucose 1-phosphate <=> Diphosphate + dTDP-glucose (R02328, EC 2.7.7.24). Catalysed by glucose-1-phosphate thymidylyltransferase: rfbA (QPK07_10740).
2) dTDP-glucose => dTDP-4-oxo-6-deoxy-D-glucose. dTDP-glucose <=> dTDP-4-oxo-6-deoxy-D-glucose + H2O (R06513, EC 4.2.1.46). Catalysed by dTDP-glucose 4,6-dehydratase: rfbB (QPK07_10770).
3) dTDP-4-oxo-6-deoxy-D-glucose <=> dTDP-4-dehydro-beta-L-rhamnose (R06514, EC 5.1.3.13). Catalysed by dTDP-4-dehydrorhamnose 3,5-epimerase: rfbC (QPK07_10745).
4) dTDP-4-dehydro-beta-L-rhamnose => dTDP-L-rhamnose. dTDP-L-rhamnose + NADP+ <=> dTDP-4-dehydro-beta-L-rhamnose + NADPH + H+ (R02777, EC 1.1.1.133). Catalysed by dTDP-4-dehydrorhamnose reductase: rfbD (QPK07_10775).

## ADP-LDmanHep biosynthesis, sedoheptulose-7P => ADP-LDmanHep (module M00064, partly present)
1) Sedoheptulose 7-phosphate <=> D-glycero-beta-D-manno-Heptose 7-phosphate (R05645, EC 5.3.1.28). Catalysed by D-sedoheptulose 7-phosphate isomerase: QPK07_08230.
2) D-glycero-beta-D-manno-Heptose 7-phosphate => D-glycero-beta-D-manno-Heptose 1,7-bisphosphate. ATP + D-glycero-beta-D-manno-Heptose 7-phosphate <=> ADP + D-glycero-beta-D-manno-Heptose 1,7-bisphosphate (R05646, EC 2.7.1.167). Catalysed by D-beta-D-heptose 7-phosphate kinase / D-beta-D-heptose 1-phosphate adenosyltransferase: rfaE2 (QPK07_08205), QPK07_08225.
3) D-glycero-beta-D-manno-Heptose 1,7-bisphosphate => D-glycero-beta-D-manno-Heptose 1-phosphate. D-glycero-beta-D-manno-Heptose 1,7-bisphosphate + H2O <=> D-glycero-beta-D-manno-Heptose 1-phosphate + Orthophosphate (R05647, EC 3.1.3.82). Catalysed by D-glycero-D-manno-heptose 1,7-bisphosphate phosphatase: QPK07_08250.
4) D-glycero-beta-D-manno-Heptose 1-phosphate => ADP-D-glycero-beta-D-manno-heptose. ATP + D-glycero-beta-D-manno-Heptose 1-phosphate <=> Diphosphate + ADP-D-glycero-beta-D-manno-heptose (R05644, EC 2.7.7.70). Catalysed by D-beta-D-heptose 7-phosphate kinase / D-beta-D-heptose 1-phosphate adenosyltransferase: rfaE2, QPK07_08225.
5) ADP-D-glycero-beta-D-manno-heptose => ADP-L-glycero-beta-D-manno-heptose. Reaction R05176. No gene is listed for this step.

## GDP-DDmanHep biosynthesis, sedoheptulose-7P => GDP-DDmanHep (module M01028, partly present)
1) Sedoheptulose 7-phosphate <=> D-glycero-alpha-D-manno-Heptose 7-phosphate (R09769, EC 5.3.1.28). Catalysed by D-sedoheptulose 7-phosphate isomerase: QPK07_08230.
2) D-glycero-alpha-D-manno-Heptose 7-phosphate => D-glycero-alpha-D-manno-Heptose 1,7-bisphosphate. Reaction R09770. No gene is listed for this step.
3) D-glycero-alpha-D-manno-Heptose 1,7-bisphosphate => D-glycero-alpha-D-manno-Heptose 1-phosphate. D-glycero-alpha-D-manno-Heptose 1,7-bisphosphate + H2O <=> D-glycero-alpha-D-manno-Heptose 1-phosphate + Orthophosphate (R09771, EC 3.1.3.83). Catalysed by D-glycero-D-manno-heptose 1,7-bisphosphate phosphatase: QPK07_08250.
4) D-glycero-alpha-D-manno-Heptose 1-phosphate => GDP-D-glycero-alpha-D-manno-heptose. Reaction R09772. No gene is listed for this step.

## Further reactions
- UDP-glucose => UDP-glucuronate. UDP-glucose + H2O + 2 NAD+ <=> UDP-glucuronate + 2 NADH + 2 H+ (R00286, EC 1.1.1.22). Catalysed by UDPglucose 6-dehydrogenase: QPK07_07480, QPK07_10815.
- N-Acetyl-D-mannosamine 6-phosphate <=> N-Acetylneuraminate 9-phosphate. N-Acetylneuraminate 9-phosphate + Orthophosphate <=> N-Acetyl-D-mannosamine 6-phosphate + Phosphoenolpyruvate + H2O (R04435, EC 2.5.1.56). Catalysed by N-acetylneuraminate synthase: QPK07_04970.
- UDP-2-acetamido-3-amino-2,3-dideoxy-alpha-D-glucuronate => UDP-2,3-diacetamido-2,3-dideoxy-alpha-D-glucuronate. Acetyl-CoA + UDP-2-acetamido-3-amino-2,3-dideoxy-alpha-D-glucuronate <=> CoA + UDP-2,3-diacetamido-2,3-dideoxy-alpha-D-glucuronate (R10100, EC 2.3.1.201). Catalysed by UDP-2-acetamido-3-amino-2,3-dideoxy-glucuronate N-acetyltransferase: QPK07_02375.
- N-Acetyl-D-mannosamine => N-Acetylneuraminate. N-Acetylneuraminate + Orthophosphate <=> N-Acetyl-D-mannosamine + Phosphoenolpyruvate + H2O (R01804, EC 2.5.1.56). Catalysed by N-acetylneuraminate synthase: QPK07_04970.
- UDP-N-acetyl-alpha-D-glucosamine <=> UDP-N-acetyl-D-mannosamine (R00420, EC 5.1.3.14). Catalysed by UDP-N-acetylglucosamine 2-epimerase (non-hydrolysing): wecB (QPK07_00700), wecB (QPK07_02420).
- D-Mannose 1-phosphate <=> GDP-mannose. GTP + D-Mannose 1-phosphate <=> Diphosphate + GDP-mannose (R00885, EC 2.7.7.13). Catalysed by mannose-1-phosphate guanylyltransferase: QPK07_10940.
- D-Glucose 1-phosphate <=> UDP-glucose. UTP + D-Glucose 1-phosphate <=> Diphosphate + UDP-glucose (R00289, EC 2.7.7.9). Catalysed by UTP--glucose-1-phosphate uridylyltransferase: galU (QPK07_14395).
- N-Acetyl-alpha-D-glucosamine 1-phosphate => UDP-N-acetyl-alpha-D-glucosamine. UTP + N-Acetyl-alpha-D-glucosamine 1-phosphate <=> Diphosphate + UDP-N-acetyl-alpha-D-glucosamine (R00416, EC 2.7.7.23). Catalysed by bifunctional UDP-N-acetylglucosamine pyrophosphorylase / glucosamine-1-phosphate N-acetyltransferase: glmU (QPK07_03765).

## Modules complete in this genome
- dTDP-L-Rha biosynthesis, Glc-1P => dTDP-L-Rha (M00793)
